Carnitine biosynthesis in Lentinus brumalis

Class: Amine and polyamine biosynthesis. Proteins placed by automatic annotation (unreviewed entries).

Member: trimethyllysine dioxygenase (EC 1.14.11.8). Genes: OH76DRAFT_1458288 (A0A371CU70)
  N(6),N(6),N(6)-trimethyl-L-lysine + 2-oxoglutarate + O2 = (3S)-3-hydroxy-N(6),N(6),N(6)-trimethyl-L-lysine + succinate + CO2 [RHEA:14181]
